One subsystem of EMBL GEMs Bacillus methanolicus MGA3, a genome-scale metabolic model of Bacillus methanolicus MGA3: 4 reactions and 3 genes.
The model file names no subsystems; reactions are grouped by the subsystem or pathway that their identifiers have in BiGG, VMH, KEGG or MetaCyc, so a group may be only a fragment of its pathway.

1. Betaine-aldehyde dehydrogenase, EC 1.2.1.8
   Betaine aldehyde + H2O + Nicotinamide adenine dinucleotide -> Glycine betaine + 2 H+ + Nicotinamide adenine dinucleotide - reduced  (cytosol)
   Genes: WP_004433737.1

2. Betaine-homocysteine S-methyltransferase, EC 2.1.1.5
   Glycine betaine + L-Homocysteine -> L-Methionine + N,N-Dimethylglycine  (cytosol)

3. DMGDH
   Flavin adenine dinucleotide oxidized + H2O + N,N-Dimethylglycine <-> Flavin adenine dinucleotide reduced + Formaldehyde + Sarcosine  (cytosol)

4. Glycine-cleavage complex, EC 1.4.4.2
   Glycine + H+ + Lipoylprotein -> CO2 + S Aminomethyldihydrolipoylprotein  (cytosol)
   Genes: WP_004435615.1 and WP_004435616.1

Genes: WP_004433737.1, WP_004435615.1, WP_004435616.1

Subsystem: Glycine, serine and threonine metabolism